Organism: Homo sapiens

Predicted complexes listed under this subunit:
- LETM1, [this subunit], ANGPTL2 [hu.MAP2]
- LETM1, APEH, [this subunit], ANGPTL2 [hu.MAP2]

Subunit: COPZ1